UDP-N-acetyl-alpha-D-glucosamine biosynthesis in Denitrobaculum tricleocarpae

Class: Nucleotide-sugar biosynthesis. Proteins placed by automatic annotation (unreviewed entries).

Sub-pathway: UDP-N-acetyl-alpha-D-glucosamine from N-acetyl-alpha-D-glucosamine 1-phosphate
Step 1 of 1: UDP-N-acetylglucosamine diphosphorylase (EC 2.7.7.23); glucosamine-1-phosphate N-acetyltransferase (EC 2.3.1.157). Genes: glmU (FKG95_11455, A0A545TUC2)
  N-acetyl-alpha-D-glucosamine 1-phosphate + UTP + H(+) = UDP-N-acetyl-alpha-D-glucosamine + diphosphate [RHEA:13509]
  alpha-D-glucosamine 1-phosphate + acetyl-CoA = N-acetyl-alpha-D-glucosamine 1-phosphate + CoA + H(+) [RHEA:13725]
